Organism: Nicotiana sylvestris
Source: PlantRegMap

Genes with the motif in their promoter (757):
LOC104233872 LOC104225121 LOC104229779 LOC104223676 LOC104230122 LOC104243570 LOC104233059 LOC104220736 LOC104211478 LOC104249345 LOC104234275 LOC104225427 LOC104228206 LOC104225974 LOC104222565 LOC104248367 LOC104231425 LOC104210508 LOC104213236 LOC104231690 LOC104244404 LOC104222750 LOC104249344 LOC104223020 LOC104224063
LOC104214629 LOC104220624 LOC104225549 LOC104214865 LOC104223491 LOC104211931 LOC104210998 LOC104224507 LOC104218608 LOC104232915 LOC104241736 LOC104225910 LOC104223600 LOC104235141 LOC104224804 LOC104244683 LOC104227045 LOC104236172 LOC104218571 LOC104234733 LOC104224096 LOC104222619 LOC104220389 LOC104246870 LOC104218933
LOC104230335 LOC104236857 LOC104242044 LOC104218462 LOC104233307 LOC104222647 LOC104238953 LOC104228019 LOC104227435 LOC104227310 LOC104211887 LOC104218113 LOC104245150 LOC104212826 LOC104228105 LOC104232344 LOC104237668 LOC104243691 LOC104247991 LOC104233776 LOC104220327 LOC104214989 LOC104234833 LOC104222927 LOC104238303
LOC104216995 LOC104246712 LOC104217545 LOC104246161 LOC104240795 LOC104240691 LOC104248031 LOC104247253 LOC104230976 LOC104239350 LOC104212191 LOC104228323 LOC104247721 LOC104225259 LOC104222659 LOC104224614 LOC104213805 LOC104231782 LOC104230775 LOC104220151 LOC104249372 LOC104228818 LOC104235324 LOC104226161 LOC104226613
LOC104249039 LOC104244406 LOC104248114 LOC104222232 LOC104223792 LOC104247275 LOC104226509 LOC104214434 LOC104244593 LOC104226068 LOC104228670 LOC104218008 LOC104248578 LOC104225077 LOC104227315 LOC104249563 LOC104232347 LOC104220517 LOC104236687 LOC104215298 LOC104229077 LOC104217574 LOC104229151 LOC104216615 LOC104246071
LOC104227705 LOC104222381 LOC104213058 LOC104224553 LOC104231963 LOC104219289 LOC104230012 LOC104226184 LOC104231720 LOC104222469 LOC104219524 LOC104216807 LOC104222132 LOC104222196 LOC104236448 LOC104225142 LOC104219948 LOC104248847 LOC104240972 LOC104249618 LOC104240484 LOC104216726 LOC104236820 LOC104233809 LOC104218869
LOC104233076 LOC104241469 LOC104231888 LOC104215013 LOC104213537 LOC104216664 LOC104231156 LOC104211551 LOC104228436 LOC104210434 LOC104226955 LOC104221381 LOC104217166 LOC104245344 LOC104220981 LOC104225986 LOC104226206 LOC104227577 LOC104229974 LOC104230776 LOC104248501 LOC104224400 LOC104212904 LOC104235602 LOC104245312
LOC104215674 TRNAW-CCA LOC104226837 LOC104245766 LOC104217370 LOC104239434 LOC104217912 LOC104229869 LOC104235600 LOC104222699 LOC104248160 LOC104244353 LOC104239352 LOC104213683 LOC104242268 LOC104240514 LOC104238399 LOC104249047 LOC104233285 LOC104227198 LOC104230091 LOC104232630 LOC104246905 LOC104239356 LOC104217150
LOC104241951 LOC104223500 LOC104216577 LOC104227763 LOC104249599 LOC104224525 LOC104232665 LOC104218016 LOC104222620 LOC104236600 LOC104216613 LOC104242644 LOC104218496 LOC104218612 LOC104213661 LOC104247578 LOC104245147 LOC104213495 LOC104216230 LOC104216072 LOC104210759 LOC104232308 LOC104239560 LOC104211156 LOC104232830
LOC104218312 LOC104244172 LOC104231981 LOC104221128 LOC104228960 LOC104234892 LOC104211997 LOC104226205 LOC104218613 LOC104224624 LOC104215654 LOC104225064 LOC104234127 LOC104214022 LOC104218098 LOC104216761 LOC104211526 LOC104241950 LOC104228416 LOC104245203 LOC104239752 LOC104233597 LOC104218107 LOC104239346 LOC104213129
LOC104231455 LOC104242493 LOC104214831 LOC104216078 LOC104224611 LOC104214089 LOC104243184 LOC104242929 LOC104232027 LOC104226709 LOC104215908 LOC104245823 LOC104229975 LOC104217717 LOC104239086 LOC104242076 LOC104214621 LOC104223152 LOC104242939 LOC104226343 LOC104231759 LOC104215593 LOC104215969 LOC104214227 LOC104242207
LOC104241596 LOC104229652 LOC104242621 LOC104212319 LOC104230275 LOC104242996 LOC104230156 LOC104231092 LOC104211189 LOC104236806 LOC104219350 LOC104213542 LOC104214645 LOC104228561 LOC104248211 LOC104210073 LOC104210046 LOC104243405 LOC104237585 LOC104240447 LOC104237988 LOC104238794 LOC104218166 LOC104247441 LOC104242316
LOC104241693 LOC104227813 LOC104248520 LOC104219510 LOC104222344 LOC104211207 LOC104240444 LOC104212637 LOC104210433 LOC104227610 LOC104229611 LOC104224056 LOC104215930 LOC104238776 LOC104219665 LOC104233413 LOC104217680 LOC104237974 LOC104216061 LOC104211042 LOC104214720 LOC104220603 LOC104214456 LOC104244495 LOC104218599
LOC104240887 LOC104245338 LOC104249634 LOC104242553 LOC104241727 LOC104234859 LOC104247323 LOC104246838 LOC104221190 LOC104233184 LOC104245201 LOC104217170 LOC104243841 LOC104229537 LOC104211302 LOC104226101 LOC104246927 LOC104245422 LOC104227683 LOC104211602 LOC104211252 LOC104213571 LOC104223492 LOC104240098 LOC104224825
LOC104218423 LOC104225765 LOC104223820 LOC104220892 LOC104221283 LOC104232882 LOC104231996 LOC104234306 LOC104220274 LOC104224953 LOC104218375 LOC104238038 LOC104247507 LOC104212967 LOC104225555 LOC104214589 LOC104248820 LOC104241857 LOC104224828 LOC104220442 LOC104223136 LOC104240736 LOC104241957 LOC104234721 LOC104241779
LOC104237701 LOC104229331 LOC104218247 LOC104232354 LOC104230055 LOC104222243 LOC104239916 LOC104242613 LOC104214650 LOC104235928 LOC104241175 LOC104246343 LOC104244515 LOC104214324 LOC104225719 LOC104234302 LOC104213228 LOC104233661 LOC104231010 LOC104230695 LOC104231129 LOC104225990 LOC104233455 LOC104246189 LOC104243665
LOC104217685 LOC104221583 LOC104235071 LOC104239629 LOC104233191 LOC104216298 LOC104232982 LOC104230634 LOC104238001 LOC104222904 LOC104214547 LOC104225566 LOC104217590 LOC104236658 LOC104238013 LOC104231554 LOC104236288 LOC104244976 LOC104233264 LOC104225956 LOC104234962 LOC104213986 LOC104219947 LOC104243815 LOC104246840
LOC104210015 LOC104222274 LOC104241737 LOC104217377 LOC104242901 LOC104230715 LOC104218066 LOC104213529 LOC104212362 LOC104237225 LOC104233409 LOC104226856 LOC104245374 LOC104234637 LOC104211886 TRNAG-UCC LOC104224390 LOC104248022 LOC104231341 LOC104212470 LOC104212923 LOC104225545 LOC104221995 LOC104240636 LOC104241617
TRNAM-CAU LOC104243382 LOC104213370 LOC104244807 LOC104240322 LOC104227065 LOC104212175 LOC104246099 LOC104222004 LOC104223993 LOC104229866 LOC104212718 LOC104235575 LOC104232645 LOC104237261 LOC104232775 LOC104235046 LOC104240568 LOC104235639 LOC104242832 LOC104241696 LOC104242851 LOC104225970 LOC104229246 LOC104212545
LOC104222802 LOC104229466 LOC104220433 LOC104211919 LOC104249700 LOC104218839 LOC104245711 LOC104218486 LOC104214936 LOC104237892 LOC104245852 LOC104237534 LOC104215027 LOC104221552 LOC104217285 LOC104243194 LOC104213522 LOC104218447 LOC104212404 LOC104220029 LOC104232358 LOC104247742 LOC104242193 LOC104233801 LOC104236953
LOC104220073 LOC104236010 LOC104224708 LOC104248312 LOC104225360 LOC104227651 LOC104242632 LOC104211998 LOC104215905 LOC104245866 LOC104231134 LOC104241809 LOC104242592 LOC104221351 LOC104234629 LOC104217016 LOC104214810 LOC104214305 LOC104245755 LOC104240749 LOC104244073 LOC104247902 LOC104242889 LOC104225130 LOC104240802
LOC104239739 LOC104217031 LOC104219030 LOC104216430 LOC104212122 LOC104240894 LOC104222458 LOC104227009 trnfM LOC104240143 LOC104219904 LOC104228325 LOC104226928 LOC104219492 LOC104216352 LOC104229983 LOC104224196 LOC104249936 LOC104214757 LOC104241376 LOC104222152 LOC104242853 LOC104237197 LOC104239659 LOC104223784
LOC104221671 LOC104220574 LOC104243177 LOC104229503 LOC104210193 LOC104245395 LOC104237975 LOC104226366 LOC104239818 LOC104225971 LOC104237196 LOC104210822 LOC104218558 LOC104222000 LOC104224458 LOC104210495 LOC104230029 LOC104223272 LOC104247669 LOC104223911 LOC104231813 LOC104249856 LOC104235216 LOC104247012 LOC104215130
LOC104246550 LOC104223633 LOC104219205 LOC104242249 LOC104214388 LOC104230759 LOC104242629 LOC104238044 LOC104213359 LOC104213455 LOC104241555 LOC104211663 LOC104231589 LOC104222718 LOC104246124 LOC104213651 LOC104234748 LOC104218078 LOC104232469 LOC104244546 LOC104241936 LOC104236197 LOC104240311 LOC104248570 LOC104234973
LOC104222245 LOC104247031 LOC104217585 LOC104242934 LOC104226372 LOC104216618 LOC104249223 LOC104215139 LOC104210400 LOC104241214 LOC104210739 LOC104211906 LOC104248364 LOC104212322 LOC104226687 LOC104247515 LOC104240626 LOC104211416 LOC104216576 LOC104244445 LOC104233680 LOC104238151 LOC104220105 LOC104213397 LOC104210338
LOC104236843 LOC104249673 LOC104245855 LOC104236166 LOC104223356 LOC104220358 LOC104211664 LOC104242731 LOC104233890 LOC104245032 LOC104247501 LOC104232021 LOC104244275 LOC104219364 LOC104213128 LOC104210042 LOC104219482 LOC104230584 LOC104226786 LOC104217595 LOC104225092 LOC104229673 LOC104222557 LOC104236132 LOC104235991
LOC104232971 LOC104244233 LOC104215401 LOC104247319 LOC104210126 LOC104223231 LOC104249914 TRNAF-GAA LOC104210280 LOC104215186 LOC104234492 LOC104250059 LOC104235183 LOC104232978 TRNAL-CAA LOC104218882 LOC104244450 LOC104243253 LOC104225896 LOC104233250 LOC104210064 LOC104219870 LOC104248663 LOC104222633 LOC104246529
LOC104225354 LOC104226822 LOC104236082 LOC104212313 LOC104245185 LOC104240027 LOC104221631 LOC104213017 LOC104234970 LOC104215516 LOC104250005 LOC104243620 LOC104246642 LOC104212080 LOC104220414 LOC104223571 LOC104214233 LOC104239564 LOC104211673 LOC104233812 LOC104245542 LOC104237044 LOC104226459 LOC104220681 LOC104218118
LOC104222327 LOC104230853 TRNAP-AGG LOC104217650 LOC104246856 LOC104237986 LOC104217488 LOC104232455 LOC104238429 LOC104219107 LOC104211128 LOC104236983 LOC104216602 LOC104231614 LOC104224092 LOC104245189 LOC104211562 LOC104237252 LOC104229683 LOC104226916 LOC104210112 LOC104243609 LOC104225119 LOC104246001 LOC104240754
LOC104237685 LOC104225776 LOC104243940 LOC104242641 LOC104210681 LOC104232149 LOC104247574 LOC104237968 LOC104244441 LOC104214859 LOC104243650 LOC104243924 LOC104226688 LOC104247579 LOC104232319 LOC104223149 LOC104242504 LOC104235210 LOC104213807 LOC104234901 LOC104221713 LOC104215863 LOC104249250 LOC104245687 LOC104210802
LOC104236429 LOC104246472 LOC104225927 LOC104222071 LOC104210951 TRNAG-GCC LOC104215125

Regulon: LOC104246202 targets
